Virion - Hepatitis viruses - Tachysurus fulvidraco (yellow catfish)
KEGG pathway tfd03272
Organism: Tachysurus fulvidraco (yellow catfish) (Eukaryotes > Animals > Fishes > Siluriformes)
Projected from a reference pathway through KEGG orthologs, so not all of it need apply to this organism.
Class: Genetic Information Processing > Information processing in viruses

## Genes
  dpp4 (113651900): dipeptidyl peptidase 4 [K01278; EC 3.4.14.5]
  113654129: dipeptidyl peptidase 4 [K01278; EC 3.4.14.5]
  egfra (113655514): epidermal growth factor receptor isoform X1 [K04361; EC 2.7.10.1]
  cldn31 (113636370): claudin-4 [K06087]
  cldn34a (113642737): claudin-34 [K06087]
  cldn10a (113643185): claudin-10a [K06087]
  cldn10d (113643204): claudin-10 [K06087]
  cldn35 (113644001): claudin-4 [K06087]
  113644241: claudin-3-like [K06087]
  113644454: claudin-3-like [K06087]
  cldn18 (113645189): claudin-18 [K06087]
  cldn10b (113647329): claudin-10 isoform X1 [K06087]
  113653197: claudin-like protein ZF-A89 [K06087]
  113653222: claudin-4-like [K06087]
  cldng (113653911): claudin-like protein ZF-A9 [K06087]
  113654044: putative claudin-24 [K06087]
  cldn5a (113655890): claudin 5a [K06087]
  cldn19 (113657186): claudin-19 isoform X1 [K06087]
  cldn11b (113660328): claudin-11b [K06087]
  cldn1 (113662235): claudin-1 isoform X1 [K06087]
  113663975: claudin-15-like [K06087]
  oclnb (113639733): occludin [K06088]
  si:ch73-61d6.3 (113648136): occludin [K06088]
  hspg2 (113641658): basement membrane-specific heparan sulfate proteoglycan core protein isoform X1 [K06255]
  cd9b (113645859): CD9 molecule b isoform X1 [K06460]
  cd9a (125146208): CD9 molecule a isoform X1 [K06460]
  cd63 (113635261): CD63 antigen [K06497]
  cd81a (113636784): CD81 molecule a [K06508]
  lamp1a (113648700): lysosome-associated membrane glycoprotein 1a [K06528]
  lamp1b (113655469): lysosome-associated membrane glycoprotein 1b [K06528]
  epcam (113645006): epithelial cell adhesion molecule [K06737]
  113662684: epithelial cell adhesion molecule-like [K06737]
  tsg101b (113636796): tumor susceptibility gene 101 protein [K12183]
  113659999: tumor susceptibility gene 101 protein isoform X1 [K12183]
  chmp4ba (113643070): charged multivesicular body protein 4b isoform X1 [K12194]
  113656218: charged multivesicular body protein 4b-like [K12194]
  vps4b (113640090): vacuolar protein sorting-associated protein 4B isoform X1 [K12196]
  vps4a (113651917): vacuolar protein sorting-associated protein 4A [K12196]
  113657929: vacuolar protein sorting-associated protein 4B-like [K12196]
  chmp1a (113651939): charged multivesicular body protein 1a [K12197]
  chmp1b (113662890): charged multivesicular body protein 1b [K12197]
  pdcd6ip (113661402): programmed cell death 6-interacting protein isoform X1 [K12200]
  ldlrb (113634480): low-density lipoprotein receptor isoform X1 [K12473]
  ldlra (113639611): low density lipoprotein receptor a [K12473]
  scarb1 (113638456): scavenger receptor class B member 1 [K13885]
  slc10a1 (113658044): sodium\/bile acid cotransporter isoform X1 [K14341]
  113659297: sodium\/bile acid cotransporter-like [K14341]
  113659312: sodium\/bile acid cotransporter-like [K14341]
  chmp7 (113646479): charged multivesicular body protein 7 isoform X1 [K15053]
  ist1 (113646746): IST1 homolog isoform X2 [K19476]
  tgoln2 (113646370): trans-Golgi network integral membrane protein TGN38 isoform X1 [K27870]
